2754695.3 (emmamglass/ProbioticsAndWomensHealth), a genome-scale metabolic model of Microvirga mediterraneensis: subsystems with one or two reactions
The model file names no subsystems; reactions are grouped by the subsystem or pathway that their identifiers have in BiGG, VMH, KEGG or MetaCyc, so a group may be only a fragment of its pathway.
The model names genes by KEGG entries, such as moc:BB934_14075. These are probably homologs, not this organism's own genes.

pyruvate fermentation to acetate and lactate I
- CoA + NAD + Pyruvate <=> Acetyl-CoA + NADH + CO2 in the cytosol. Pyruvate Dehydrogenase (EC 1.2.1.-, 1.2.1.M10, 1.2.4.1), encoded by moc:BB934_14075 or mhey:H2LOC_002020 or moc:BB934_16045 or drm:Dred_2832 or moc:BB934_27350 or moc:BB934_27335 or acx:Achr_8730 or moc:BB934_13295 or moc:BB934_27340 or moc:BB934_27355.

superpathway of cytosolic glycolysis (plants), pyruvate dehydrogenase and TCA cycle
- NAD + CoA + 2-Oxoglutarate <=> Succinyl-CoA + NADH + CO2 in the cytosol. 2-Oxoglutarate dehydrogenase complex (EC 1.2.1.M9, 1.2.4.2, 1.8.1.4), encoded by moc:BB934_14075 or moc:BB934_14060 or mhey:H2LOC_002020 or moc:BB934_16045 or moc:BB934_14070 or drm:Dred_2832 or moc:BB934_27355.

Phosphonate and phosphinate metabolism
- Demethylphosphinothricin + Acetyl-CoA <=> N-Adpt + CoA + H+ in the cytosol. acetyl-CoA:demethylphosphinothricin N-acetyltransferase (EC 2.3.1.-, 2.3.1.183), encoded by sct:SCAT_p1305 or srw:TUE45_04449 or ag:CAA35093.

4-hydroxyphenylacetate degradation
- 4-Hydroxy-2-ketopimelate <=> Pyruvate + 4-Oxobutanoate in the cytosol. 4-Hydroxy-2-Oxo-Heptandioate Succinate Semialdehyde-Lyase (Pyruvate-Forming) (EC 4.1.2.-, 4.1.2.52), encoded by bov:BOV_0835 or mtea:DK419_04235 or moc:BB934_09380 or moc:BB934_36335 or boi:BLM15_28145.

Kdo transfer to lipid IVA III (Chlamydia)
- CMP-KDO + kdo2-lipid iva <=> Kdo3-lipid IVA + CMP + H+ in the cytosol. Cmp-3-Deoxy-D-Manno-Oct-2-Ulosonate:(Kdo)2-Lipid Iva 3-Deoxy-D-Manno-Oct-2-Ulosonate Transferase [(2->8) Glycosidic Bond-Forming] (EC 2.4.99.14), encoded by hdt:HYPDE_36528 or moc:BB934_06605.

Phenylpropanoid biosynthesis
- beta-D-Glucosyl-2-coumarinate + H2O <=> 2-Coumarinate + beta-D-Glucose in the cytosol. Beta-D-Glucosyl-2-Coumarinate Glucohydrolase (EC 3.2.1.21), encoded by noa:BKM31_32915 or moc:BB934_14375 or moc:BB934_24955 or lxy:O159_27230 or now:GBF35_11770 or mico:GDR74_12185 or moc:BB934_00055.

superpathway of seleno-compound metabolism
- Selenide + O-Acetyl-L-serine <=> Selenocysteine + Acetate in the cytosol. O3-Acetyl-L-serine acetate-lyase (adding hydrogen sulfide) (EC 2.5.1.47), encoded by miv:C4E04_00280 or moc:BB934_21125 or pfla:Pflav_073950 or moc:BB934_11035 or hsi:BOX17_00680 or moc:BB934_11435.

molybdenum cofactor biosynthesis
- Molybdopterin + ATP <=> 5'-O-{[({[(5aR,8R,9aR)-2-amino-4-oxo-6-sulfanyl-7-sulfido-3,5,5a,8,9a,10-hexahydro-4H-pyrano[3,2-g]pteridin-8-yl]methoxy}phosphinato)oxy]phosphinato}adenosine + PPi in the cytosol. ATP:molybdopterin adenylyltransferase (EC 2.7.7.75), encoded by moc:BB934_05865 or rpne:NCTC8284_03738 or hol:HORIV_60920 or toc:Toce_0276.
- Molybdate + 5'-O-{[({[(5aR,8R,9aR)-2-amino-4-oxo-6-sulfanyl-7-sulfido-3,5,5a,8,9a,10-hexahydro-4H-pyrano[3,2-g]pteridin-8-yl]methoxy}phosphinato)oxy]phosphinato}adenosine + H+ <=> Mo-molybdopterin + H2O + AMP in the cytosol. Adenylyl-Molybdopterin:Molybdate Molybdate Transferase (Amp-Forming) (EC 2.10.1.1), encoded by lxl:KDY119_02433 or jas:FJQ89_12780 or aai:AARI_04680 or iva:Isova_2221 or moc:BB934_27245.

Retinol metabolism
- Retinol + NAD <=> Retinal + NADH + H+ in the cytosol. Retinol Dehydrogenase (EC 1.1.1.1, 1.1.1.105), encoded by miv:C4E04_01630 or bts:Btus_1061 or trb:HB776_05105 or rle:pRL100135 or reh:H16_B1699 or moc:BB934_11055 or cdq:BOQ54_08710 or oan:Oant_3883 or cpi:Cpin_5047 or sli:Slin_4200 or moc:BB934_06655 or nen:NCHU2750_03280 or pact:CA264_20025.

unsaturated, even numbered fatty acid beta-oxidation
- 3-Hydroxybutanoyl-CoA <=> H2O + Crotonyl-CoA in the cytosol. Atech2 (EC 4.2.1.119, 4.2.1.17, 4.2.1.55), encoded by moc:BB934_11470 or dex:HWD60_13890 or moc:BB934_26925.

D-Arginine and D-ornithine metabolism
- D-Arginine + 2-Oxo acid <=> 2-Oxo-5-guanidinopentanoate + D-Amino acid in the cytosol. D-Arginine:2-oxoglutarate aminotransferase (EC 2.6.1.21), encoded by moc:BB934_17730 or shum:STHU_25910.
- D-Ornithine + 2-Oxo acid <=> 2-Oxo-5-aminovalerate + D-Amino acid in the cytosol. D-Ornithine:2-oxoglutarate aminotransferase (EC 2.6.1.21), encoded by moc:BB934_17730 or shum:STHU_25910.

beta-alanine biosynthesis II
- ATP + CoA + Propionate => PPi + AMP + H+ + Propionyl-CoA in the cytosol. Propionate--Coa Ligase (EC 6.2.1.1, 6.2.1.17), encoded by moc:BB934_13585 or moc:BB934_08880 or rlt:Rleg2_3922 or moc:BB934_19325.

Aminoacyl-tRNA biosynthesis
- Glu-tRNA(Gln) + H2O + ATP + L-Glutamine <=> Gln-tRNA(Gln) + ADP + Phosphate + L-Glutamate + H+ in the cytosol. Glu-Trna(Gln):L-Glutamine Amido-Ligase(Adp-Forming) (EC 6.3.5.7), encoded by moc:BB934_22465 or moc:BB934_23200 or moc:BB934_13755 or moc:BB934_23205 or moc:BB934_23225.
- Asn-tRNA(Asn) + ADP + Phosphate + L-Glutamate + 2 H+ <=> Asp-tRNA(Asn) + H2O + ATP + L-Glutamine in the cytosol. Asp-tRNA(Asn):L-glutamine amido-ligase (ADP-forming) (EC 6.3.5.6), encoded by moc:BB934_22465 or moc:BB934_23200 or moc:BB934_13755 or moc:BB934_23205 or moc:BB934_23225.

lactose degradation II
- 3-Ketolactose + H2O <=> 3-Keto-beta-D-galactose + beta-D-Glucose in the cytosol. 3-Ketolactose Hydrolase (EC 3.2.1.23), encoded by tsc:TSC_c19250 or kpnk:BN49_2708.

nylon-6 oligomer degradation
- N-(6-Aminohexanoyl)-6-aminohexanoate + H2O <=> 2 Epsilcapramine in the cytosol. N-(6-Aminohexanoyl)-6-aminohexanoate amidohydrolase (EC 3.5.1.46), encoded by arr:ARUE_c40930.

cyanate degradation
- H+ + H2CO3 <=> H2O + CO2 in the cytosol. Carbonic acid hydro-lyase (EC 4.2.1.1), encoded by aza:AZKH_0511 or moc:BB934_13255 or ssyi:EKG83_38305.

rebeccamycin biosynthesis
- 1,11-dichloro-12-(beta-D-glucopyranosyl)-12,13-dihydro-5H-indolo[2,3-a]pyrrolo[3,4-c]carbazole-5,7(6H)-dione + S-Adenosyl-L-methionine <=> 1,11-dichloro-12-(4-O-methyl-beta-D-glucopyranosyl)-12,13-dihydro-5H-indolo[2,3-a]pyrrolo[3,4-c]carbazole-5,7(6H)-dione + S-Adenosyl-homocysteine + H+ in the cytosol. S-Adenosyl-L-Methionine:Demethylrebeccamycin-D-Glucose O-Methyltransferase (EC 2.1.1.164), encoded by ag:BAC10678.

Biosynthesis of ansamycins
- Kanosamine 6-phosphate <=> Aminofructose 6-phosphate in the cytosol. rxn04442 (EC 5.3.1.-), encoded by moc:BB934_19540.
- ribose-5-phosphate + Aminofructose 6-phosphate <=> Iminoerythrose 4-phosphate + Sedoheptulose7-phosphate in the cytosol. 1-deoxy-1-imino-D-erythrose 4-phosphate synthase (EC 2.2.1.1), encoded by apv:Apar_0129 or moc:BB934_08775.

S-methyl-5'-thioadenosine degradation III
- H2O + H+ + 5-Methylthioadenosine <=> 5'-Deoxy-5'-methylthioinosine + NH3 in the cytosol. S-Methyl-5'-Thioadenosine Amidohydrolase (EC 3.5.4.31), encoded by moc:BB934_24715 or moc:BB934_00935 or moc:BB934_24705 or phl:KKY_2623 or moc:BB934_24730.

Biosynthesis of 12-, 14- and 16-membered macrolides
- dTDP-6-deoxy-D-allose + 5-O-beta-D-Mycaminosyltylonolide <=> Demethyllactenocin + dTDP in the cytosol. rxn04312 (EC 2.4.1.317), encoded by ag:CAA06512.

Carbon fixation pathways in prokaryotes
- NADP + Propionyl-CoA <=> NADPH + H+ + Acrylyl-CoA in the cytosol. Propanoyl-Coa:Nadp+ 2-Oxidoreductase, Nucleus (EC 1.3.1.-, 1.3.1.84), encoded by mbd:MEBOL_000911 or moc:BB934_05725.

acetyl-CoA fermentation to butanoate II
- 3-Hydroxybutanoyl-CoA + NADP <=> NADPH + H+ + Acetoacetyl-CoA in the cytosol. (S)-3-Hydroxybutanoyl-CoA:NADP+ oxidoreductase (EC 1.1.1.157, 1.1.1.36), encoded by moc:BB934_09490.

sulfide oxidation III (persulfide dioxygenase)
- S-Sulfanylglutathione + H2O + O2 => GSH + H+ + Sulfite in the cytosol. S-sulfanylglutathione:oxygen oxidoreductase (EC 1.13.11.18), encoded by svc:STVA_42780 or mbd:MEBOL_005093 or age:AA314_00822.

glycerol degradation V
- Glycerone + Phosphoenolpyruvate => Pyruvate + Glycerone-phosphate in the cytosol. Phosphoenolpyruvate:glycerone phosphotransferase (EC 2.7.1.121), encoded by cub:BJK06_17685 or aua:M673_19535.

citrate lyase activation
- ATP + Dephospho-CoA <=> 2'-(5''-triphosphoribosyl)-3'-dephospho-CoA + Adenine in the cytosol. Atp:3'-Dephospho-Coa 5-Triphosphoribosyltransferase (EC 2.4.2.52, 2.7.8.25), encoded by auh:AWM75_07060.

Lipoic acid metabolism
- Apoprotein + Octanoyl-ACP <=> Protein N6-(octanoyl)lysine + H+ + ACP in the cytosol. octanoyl-[acp]:protein N6-octanoyltransferase (EC 2.3.1.181), encoded by pcre:NCTC12858_00622 or moc:BB934_21220.

Ether lipid metabolism
- Plasmenylethanolamine + H2O <=> Aminoethanol + 2-Acyl-1-(1-alkenyl)-sn-glycero-3-phosphate + H+ in the cytosol. R07385 (EC 3.1.4.4), encoded by pve:UC34_13150 or hna:Hneap_2217 or rht:NT26_2954 or pox:MB84_26790.

N-Glycan biosynthesis
- Dolichyl phosphate + H+ + GDP-mannose <=> Dolichyl phosphate D-mannose + GDP in the cytosol. GDPmannose:dolichyl-phosphate O-beta-D-mannosyltransferase (EC 2.4.1.83), encoded by rpa:RPA4057 or peh:Spb1_19680 or cph:Cpha266_0221 or moc:BB934_25425.

Biosynthesis of vancomycin group antibiotics
- (S)-4-Hydroxymandelate + FMN <=> 4-Hydroxybenzoylformate + FMNH2 in the cytosol. rxn04482, encoded by paby:Ga0080574_TMP356.

Biosynthesis of siderophore group nonribosomal peptides
- Isochorismate + H2O <=> 2,3-Dihydroxy-2,3-dihydrobenzoate + Pyruvate in the cytosol. Isochorismate pyruvate-hydrolase (EC 3.3.2.1), encoded by ssia:A7J05_20575.
- Isochorismate => Pyruvate + SALC in the cytosol. Isochorismate Pyruvate-Lyase (Salicylate-Forming) (EC 4.2.99.21), encoded by amr:AM1_2333.

Steroid degradation
- 1,4-Androstadiene-3,17-dione + NADH + O2 + H+ => 9alpha-Hydroxyandrosta-1,4-diene-3,17-dione + H2O + NAD in the cytosol. Androsta-1,4-Diene-3,17-Dione,Nadh:Oxygen Oxidoreductase (9Alpha-Hydroxylating) (EC 1.14.13.142), encoded by mdu:MDUV_04890.

Steroid hormone biosynthesis
- Estrone 3-sulfate + H2O => Estrone + Sulfate + H+ in the cytosol. Estrone 3-sulfate sulfohydrolase (EC 3.1.6.1, 3.1.6.2), encoded by vir:X953_15095.

superpathway of (Kdo)2-lipid A biosynthesis
- D-Ribulose5-phosphate <=> D-Arabinose5-phosphate in the cytosol. D-Arabinose-5-Phosphate Aldose-Ketose-Isomerase (EC 5.3.1.13), encoded by moc:BB934_09105.

gallate degradation II
- Gallate + O2 => 2-Pyrone-4,6-dicarboxylate + H2O + H+ in the cytosol. Gallate:oxygen 3,4-oxidoreductase (decyclizing) (EC 1.13.11.3), encoded by moc:BB934_00320 or moc:BB934_00315.

Dioxin degradation
- NADH + O2 + 2 H+ + SALC => H2O + NAD + CO2 + Catechol in the cytosol. Salicylate Nadh Oxygen Oxidoreductase 1 Hydroxylating Decarboxylating (EC 1.14.13.1), encoded by moc:BB934_20625.

Glycosphingolipid biosynthesis - ganglio series
- GM2 + H2O <=> N-Acetyl-beta-D-galactosamine + GM3 in the cytosol. N-Acetyl-D-galactosaminyl-(N-acetylneuraminyl)-D-galactosyl-D- glucosylceramide N-acetylhexosaminohydrolase (EC 3.2.1.52), encoded by mrub:DEO27_011505.

Sesquiterpenoid and triterpenoid biosynthesis
- Supraene + H2O => 22-Hopanol in the cytosol. squalene mutase (cyclizing) (EC 4.2.1.129), encoded by mtun:MTUNDRAET4_2106.
- Supraene => Diploptene in the cytosol. squalene mutase (cyclizing) (EC 5.4.99.17), encoded by mtun:MTUNDRAET4_2106.

Tropane, piperidine and pyridine alkaloid biosynthesis
- 2 Putrescine <=> Homospermidine + NH3 in the cytosol. Putrescine:putrescine 4-aminobutyltransferase (ammonia-forming) (EC 2.5.1.44), encoded by mico:GDR74_03645.

enterobacterial common antigen biosynthesis
- UDP-N-acetylglucosamine + Undecaprenylphosphate <=> Undecaprenyl diphospho N-acetyl-glucosamine + UMP in the cytosol. Udp-N-Acetyl-D-Glucosamine:Undecaprenyl-Phosphate N-Acetyl-D-Glucosamine Phosphotransferase (EC 2.7.8.33), encoded by fre:Franean1_2161.

rubber biosynthesis
- Isopentenyldiphosphate + Farnesyldiphosphate => trans,trans,cis-Geranylgeranyl diphosphate + PPi + H+ in the cytosol. Farnesyl Diphosphate:Isopentenyl Diphosphate Farnesyl Cistransferase (EC 2.5.1.-), no gene assigned.

poly(ribitol phosphate) wall teichoic acid biosynthesis I (B. subtilis)
- Undecaprenyl diphospho N-acetyl-glucosamine + UDP-N-acetyl-D-mannosamine <=> N-Acetyl-beta-D-mannosaminyl-1,4-N-acetyl-D- glucosaminyldiphosphoundecaprenol + UDP in the cytosol. Udp-N-Acetyl-D-Mannosamine:N-Acetyl-Beta-D-Glucosaminyldiphosphoundecaprenol Beta-1,4-N-Acetylmannosaminyltransferase (EC 2.4.1.187), no gene assigned.

iron reduction and absorption
- 2 Fe2+ [extracellular] <=> 2 Fe2+ [cytosol]. RXN-9458.ce, no gene assigned.

ADP-L-glycero-beta-D-manno-heptose biosynthesis
- D-glycero-D-manno-heptose 7-phosphate + ATP <=> D-Glycero-D-manno-heptose1-7-bisphosphate + ADP + H+ in the cytosol. D-Beta-D-Heptose 7-Phosphotransferase (EC 2.7.1.167), no gene assigned.

L-lysine biosynthesis I
- Pyruvate + L-Aspartate4-semialdehyde => Dihydrodipicolinate + 2 H2O + H+ in the cytosol. L-Aspartate-4-Semialdehyde Hydro-Lyase (Adding Pyruvate And Cyclizing) (EC 4.2.1.52), no gene assigned.

GDP-D-glycero-alpha-D-manno-heptose biosynthesis
- Sedoheptulose7-phosphate <=> D-glycero-D-manno-heptose 7-phosphate in the cytosol. D-Sedoheptulose 7-Phosphate Isomerase (EC 5.3.1.28), no gene assigned.

nitrite-dependent anaerobic methane oxidation
- 2 NO <=> O2 + N2 in the cytosol. R09996, no gene assigned.